# Coenzyme metabolism > biotin biosynthesis

Organism: Triticum dicoccoides
Source: MapMan bin assignment (PLAZA 5.0)

Coenzyme metabolism > biotin biosynthesis > 7-keto-8-aminopelargonic acid (KAPA) synthase (3):
- TRIDC1AG033220
- TRIDC1BG038580
- TRIDC3BG046540

Coenzyme metabolism > biotin biosynthesis > bifunctional diaminopelargonic acid (DAPA) aminotransferase and dethiobiotin synthetase (2):
LOC119316400, LOC119323887

Coenzyme metabolism > biotin biosynthesis > biotin synthase (2):
- LOC119329489 (biotin synthase, mitochondrial-like)
- LOC119337192 (biotin synthase, mitochondrial-like)

Coenzyme metabolism > biotin biosynthesis > biotin:protein ligase (2):
TRIDC6AG019120 TRIDC6BG025140

Identifier: 7.6
Parent bin: Coenzyme metabolism
Child terms with annotated genes: Coenzyme metabolism > biotin biosynthesis > 7-keto-8-aminopelargonic acid (KAPA) synthase (3); Coenzyme metabolism > biotin biosynthesis > bifunctional diaminopelargonic acid (DAPA) aminotransferase and dethiobiotin synthetase (2); Coenzyme metabolism > biotin biosynthesis > biotin synthase (2); Coenzyme metabolism > biotin biosynthesis > biotin:protein ligase (2)
